Ubiquinone biosynthesis in Coniosporium apollinis CBS 100218

Class: Cofactor biosynthesis. Proteins placed by automatic annotation (unreviewed entries).

Member: 2-methoxy-6-polyprenyl-1,4-benzoquinol methylase (EC 2.1.1.201). Genes: COQ5 (W97_07263, R7Z1R3)
  a 2-methoxy-6-(all-trans-polyprenyl)benzene-1,4-diol + S-adenosyl-L-methionine = a 5-methoxy-2-methyl-3-(all-trans-polyprenyl)benzene-1,4-diol + S-adenosyl-L-homocysteine + H(+) [RHEA:28286]
Member: 3-demethylubiquinol 3-O-methyltransferase (EC 2.1.1.64); polyprenyldihydroxybenzoate methyltransferase (EC 2.1.1.114). Genes: COQ3 (W97_06289, R7YYY0)
  a 3-demethylubiquinol + S-adenosyl-L-methionine = a ubiquinol + S-adenosyl-L-homocysteine + H(+) [RHEA:44380]
  a 3-demethylubiquinone + S-adenosyl-L-methionine = a ubiquinone + S-adenosyl-L-homocysteine [RHEA:81215]
  a 3,4-dihydroxy-5-(all-trans-polyprenyl)benzoate + S-adenosyl-L-methionine = a 4-hydroxy-3-methoxy-5-(all-trans-polyprenyl)benzoate + S-adenosyl-L-homocysteine + H(+) [RHEA:44452]
Member: 4-hydroxybenzoate polyprenyltransferase (EC 2.5.1.39). Genes: W97_02063 (R7YLT6)
  an all-trans-polyprenyl diphosphate + 4-hydroxybenzoate = a 4-hydroxy-3-(all-trans-polyprenyl)benzoate + diphosphate [RHEA:44504]
Member: 3-demethoxyubiquinol 3-hydroxylase (EC 1.14.99.60). Genes: COQ7 (W97_06944, R7Z0Z3)
  a 5-methoxy-2-methyl-3-(all-trans-polyprenyl)benzene-1,4-diol + AH2 + O2 = a 3-demethylubiquinol + A + H2O [RHEA:50908]
Member: 4-hydroxy-3-methoxy-5-polyprenylbenzoate decarboxylase (EC 4.1.1.130). Genes: COQ4 (W97_05606, R7YWJ8)
  a 4-hydroxy-3-methoxy-5-(all-trans-polyprenyl)benzoate + H(+) = a 2-methoxy-6-(all-trans-polyprenyl)phenol + CO2 [RHEA:81179]
Member: 4-hydroxy-3-polyprenylbenzoate 5-hydroxylase (EC 1.14.15.45); 2-methoxy-6-polyprenylphenol 4-hydroxylase (EC 1.14.15.46). Genes: COQ6 (W97_01305, R7YKG4)
  a 4-hydroxy-3-(all-trans-polyprenyl)benzoate + 2 reduced [2Fe-2S]-[ferredoxin] + O2 + 2 H(+) = a 3,4-dihydroxy-5-(all-trans-polyprenyl)benzoate + 2 oxidized [2Fe-2S]-[ferredoxin] + H2O [RHEA:81195]
  a 2-methoxy-6-(all-trans-polyprenyl)phenol + 2 reduced [2Fe-2S]-[ferredoxin] + O2 + 2 H(+) = a 2-methoxy-6-(all-trans-polyprenyl)benzene-1,4-diol + 2 oxidized [2Fe-2S]-[ferredoxin] + H2O [RHEA:81183]
Other members. Genes: W97_04810 (R7YUJ5)
